# Glycine, serine and threonine metabolism - Euwallacea fornicatus (polyphagous shot-hole borer)
KEGG pathway efor00260
Organism: Euwallacea fornicatus (polyphagous shot-hole borer) (Eukaryotes > Animals > Insects > Coleoptera)
The steps and any description are KEGG's general ones. This genome's genes are matched to them by orthology.
Only part of this genome's gene assignments is listed here.
Class: Metabolism > Amino acid metabolism

Serine biosynthesis, glycerate-3P => serine (module M00020, complete in this genome):
Step 1: 3-Phospho-D-glycerate <=> 3-Phosphonooxypyruvate. 3-Phospho-D-glycerate + NAD+ <=> 3-Phosphonooxypyruvate + NADH + H+ (R01513, EC 1.1.1.95). Catalysed by D-3-phosphoglycerate dehydrogenase / 2-oxoglutarate reductase: 136344931.
Step 2: 3-Phosphonooxypyruvate <=> O-Phospho-L-serine. O-Phospho-L-serine + 2-Oxoglutarate <=> 3-Phosphonooxypyruvate + L-Glutamate (R04173, EC 2.6.1.52). Catalysed by phosphoserine aminotransferase: 136346729.
Step 3: O-Phospho-L-serine => L-Serine. O-Phospho-L-serine + H2O <=> L-Serine + Orthophosphate (R00582, EC 3.1.3.3). Catalysed by phosphoserine phosphatase: 136343492.

Glycine cleavage system (module M00621, complete in this genome):
Step 1: Glycine + Lipoylprotein <=> [Protein]-S8-aminomethyldihydrolipoyllysine + CO2 (R03425, EC 1.4.4.2). Catalysed by glycine cleavage system P protein (glycine dehydrogenase): 136347737.
Step 2: [Protein]-S8-aminomethyldihydrolipoyllysine + Tetrahydrofolate <=> Dihydrolipoylprotein + 5,10-Methylenetetrahydrofolate + Ammonia (R04125, EC 2.1.2.10). Catalysed by glycine cleavage system T protein (aminomethyltransferase): 136342451.
Step 3: Dihydrolipoylprotein => Lipoylprotein. Dihydrolipoylprotein + NAD+ <=> Lipoylprotein + NADH + H+ (R03815, EC 1.8.1.4). Catalysed by dihydrolipoyl dehydrogenase: 136347260.
Step 4: From the substrate of step 2: Glycine + Tetrahydrofolate => Ammonia + 5,10-Methylenetetrahydrofolate. Glycine + Tetrahydrofolate + NAD+ <=> 5,10-Methylenetetrahydrofolate + Ammonia + CO2 + NADH + H+ (R01221, EC 1.4.1.27). Catalysed by glycine cleavage system P protein (glycine dehydrogenase): 136347737; dihydrolipoyl dehydrogenase: 136347260; glycine cleavage system T protein (aminomethyltransferase): 136342451; glycine cleavage system H protein: ppl (136349365).

Further reactions:
- Glycine <=> L-Serine. 5,10-Methylenetetrahydrofolate + Glycine + H2O <=> Tetrahydrofolate + L-Serine (R00945, EC 2.1.2.1). Catalysed by glycine hydroxymethyltransferase: Shmt (136339977).
- L-Serine => Pyruvate. L-Serine <=> Pyruvate + Ammonia (R00220, EC 4.3.1.19). Catalysed by threonine dehydratase: Srr (136342294).
- Sarcosine => Glycine. Sarcosine + Tetrahydrofolate + Electron-transferring flavoprotein <=> Glycine + 5,10-Methylenetetrahydrofolate + Reduced electron-transferring flavoprotein (R00611, EC 1.5.8.3). Catalysed by sarcosine dehydrogenase: Sardh (136343711).
- L-Cystathionine <=> L-Cysteine. L-Cystathionine + H2O <=> L-Cysteine + Ammonia + 2-Oxobutanoate (R01001, EC 4.4.1.1). Catalysed by cystathionine gamma-lyase: Cth (136349547).
- Betaine aldehyde => Betaine. Betaine aldehyde + NAD+ + H2O <=> Betaine + NADH + 2 H+ (R02565, EC 1.2.1.8). Catalysed by aldehyde dehydrogenase family 7 member A1: Aldh7A1 (136349048).
- Betaine aldehyde => Betaine. Betaine aldehyde + NADP+ + H2O <=> Betaine + NADPH + 2 H+ (R02566, EC 1.2.1.8). Catalysed by aldehyde dehydrogenase family 7 member A1: Aldh7A1.
- L-Threonine <=> Glycine. L-Threonine <=> Glycine + Acetaldehyde (R00751, EC 4.1.2.48). Catalysed by threonine aldolase: 136343086.
- Glycine => Glyoxylate. Glycine + H2O + Oxygen <=> Glyoxylate + Ammonia + Hydrogen peroxide (R00366, EC 1.4.3.3). Catalysed by D-amino-acid oxidase: Daao2 (136348974).
- Glycine <=> Sarcosine. S-Adenosyl-L-methionine + Glycine <=> S-Adenosyl-L-homocysteine + Sarcosine (R00367, EC 2.1.1.20). Catalysed by glycine N-methyltransferase: Gnmt (136342790).
- Glycine <=> Glyoxylate. Glycine + 2-Oxoglutarate <=> Glyoxylate + L-Glutamate (R00372, EC 2.6.1.44). Catalysed by alanine-glyoxylate transaminase / (R)-3-amino-2-methylpropionate-pyruvate transaminase: 136344719; alanine-glyoxylate transaminase / serine-glyoxylate transaminase / serine-pyruvate transaminase: Agxt (136348710).
- Glycine => 5-Aminolevulinate. Succinyl-CoA + Glycine <=> 5-Aminolevulinate + CoA + CO2 (R00830, EC 2.3.1.37). Catalysed by 5-aminolevulinate synthase: Alas (136347035).
- Glycine <=> L-Allothreonine. L-Allothreonine <=> Glycine + Acetaldehyde (R06171, EC 4.1.2.48). Catalysed by threonine aldolase: 136343086.
- L-Threonine => 2-Oxobutanoate. L-Threonine <=> 2-Oxobutanoate + Ammonia (R00996, EC 4.3.1.19). Catalysed by threonine dehydratase: Srr.
- L-Serine <=> Hydroxypyruvate. L-Serine + Pyruvate <=> Hydroxypyruvate + L-Alanine (R00585, EC 2.6.1.51). Catalysed by alanine-glyoxylate transaminase / serine-glyoxylate transaminase / serine-pyruvate transaminase: Agxt.
- L-Serine <=> Glycine. L-Serine + Glyoxylate <=> Hydroxypyruvate + Glycine (R00588, EC 2.6.1.45). Catalysed by alanine-glyoxylate transaminase / serine-glyoxylate transaminase / serine-pyruvate transaminase: Agxt.
- D-Glycerate => 2-Phospho-D-glycerate. D-Glycerate + ATP <=> 2-Phospho-D-glycerate + ADP (R08572, EC 2.7.1.165). Catalysed by glycerate 2-kinase: 136340885.
- 2-Phospho-D-glycerate <=> 3-Phospho-D-glycerate (R01518, EC 5.4.2.11). Catalysed by 2,3-bisphosphoglycerate-dependent phosphoglycerate mutase: 136347110.

Modules complete in this genome:
- Serine biosynthesis, glycerate-3P => serine (M00020)
- Glycine cleavage system (M00621)
